# Vesicle trafficking > post-Golgi trafficking > target membrane fusion > membrane fusion complexes > Qa-type SNARE components > SYP8-group component

Organism: Miscanthus sinensis
Source: MapMan bin assignment (PLAZA 5.0)

Genes assigned to this bin (3):
- Misin12G172000
- Misin12G163300
- Misin11G153300

Identifier: 22.3.5.1.1.5
Parent bin: Vesicle trafficking > post-Golgi trafficking > target membrane fusion > membrane fusion complexes > Qa-type SNARE components
